Carbohydrate metabolism > starch metabolism > degradation > phosphorylation > glucan, water dikinase (GWD)
Cardamine hirsuta, MapMan bin assignment (PLAZA 5.0)

Identifier: 3.2.3.1.1
Parent bin: Carbohydrate metabolism > starch metabolism > degradation > phosphorylation

Genes assigned to this bin (2):
- CARHR231840
- CARHR010980
